Glycerol degradation via glycerol kinase pathway in Fibrisoma limi BUZ 3

Class: Polyol metabolism. Proteins placed by automatic annotation (unreviewed entries).

Sub-pathway: sn-glycerol 3-phosphate from glycerol
Step 1 of 1: glycerol kinase (EC 2.7.1.30). Genes: glpK (BN8_06159, I2GS96)
  glycerol + ATP = sn-glycerol 3-phosphate + ADP + H(+) [RHEA:21644]
